Organism: Limimaricola hongkongensis DSM 17492. Proteins placed by automatic annotation (unreviewed entries).

Other members. Genes: Lokhon_02823 (A0A017H9W7)

Pathway: acetoin degradation (ketone degradation) in Limimaricola hongkongensis DSM 17492.
